# Vancomycin resistance - Flagellimonas sp. CMM7
KEGG pathway flb01502
Organism: Flagellimonas sp. CMM7 (Prokaryotes > Bacteria > Bacteroidota > Flagellimonas)
Projected from a reference pathway through KEGG orthologs, so not all of it need apply to this organism.
Class: Human Diseases > Drug resistance: antimicrobial

Genes
  LV704_00185: M15 family metallopeptidase [K08641; EC 3.4.13.22]
  LV704_03255: D-alanine--D-alanine ligase [K01921; EC 6.3.2.4]
  murF (LV704_12245): UDP-N-acetylmuramoyl-tripeptide--D-alanyl-D-alanine ligase [K01929; EC 6.3.2.10]
  mraY (LV704_04090): phospho-N-acetylmuramoyl-pentapeptide-transferase [K01000; EC 2.7.8.13]
  murG (LV704_04075): undecaprenyldiphospho-muramoylpentapeptide beta-N-acetylglucosaminyltransferase [K02563; EC 2.4.1.227]
